A KEGG organism pathway
Organism: Rhodopseudomonas boonkerdii (Prokaryotes > Bacteria > Alphaproteobacteria > Rhodopseudomonas)
Genes are placed on KEGG's reference pathway by orthology. The organism may not use every step.

[Reactions]
  Squalene <=> Diploptene (R07322, EC 5.4.99.17). Catalysed by squalene-hopene/tetraprenyl-beta-curcumene cyclase: shc (E0H22_09840).
  Squalene => Diplopterol. Squalene + H2O <=> Diplopterol (R07323, EC 4.2.1.129). Catalysed by squalene-hopene/tetraprenyl-beta-curcumene cyclase: shc.

Name of this pathway: Sesquiterpenoid and triterpenoid biosynthesis - Rhodopseudomonas boonkerdii
KEGG pathway rbk00909
Class: Metabolism > Metabolism of terpenoids and polyketides
